A KEGG organism pathway
Organism: Microvirgula aerodenitrificans (Prokaryotes > Bacteria > Betaproteobacteria > Microvirgula)
Genes are placed on KEGG's reference pathway by orthology. The organism may not use every step.

[Reaction sequence 1]
(1) D-Fructose 6-phosphate => D-Glucosamine 6-phosphate. L-Glutamine + D-Fructose 6-phosphate <=> L-Glutamate + D-Glucosamine 6-phosphate (R00768, EC 2.6.1.16). Catalysed by glutamine---fructose-6-phosphate transaminase (isomerizing): glmS (DAI18_08255).
(2) D-Glucosamine 6-phosphate <=> alpha-D-Glucosamine 1-phosphate. alpha-D-Glucosamine 1-phosphate <=> D-Glucosamine 6-phosphate (R02060, EC 5.4.2.10). Catalysed by phosphoglucosamine mutase: DAI18_04620.
(3) alpha-D-Glucosamine 1-phosphate => N-Acetyl-alpha-D-glucosamine 1-phosphate. Acetyl-CoA + alpha-D-Glucosamine 1-phosphate <=> CoA + N-Acetyl-alpha-D-glucosamine 1-phosphate (R05332, EC 2.3.1.157). Catalysed by bifunctional UDP-N-acetylglucosamine pyrophosphorylase / glucosamine-1-phosphate N-acetyltransferase: glmU (DAI18_08250).
(4) N-Acetyl-alpha-D-glucosamine 1-phosphate => UDP-N-acetyl-alpha-D-glucosamine. UTP + N-Acetyl-alpha-D-glucosamine 1-phosphate <=> Diphosphate + UDP-N-acetyl-alpha-D-glucosamine (R00416, EC 2.7.7.23). Catalysed by bifunctional UDP-N-acetylglucosamine pyrophosphorylase / glucosamine-1-phosphate N-acetyltransferase: glmU.
(5) UDP-N-acetyl-alpha-D-glucosamine => UDP-N-acetyl-3-(1-carboxyvinyl)-D-glucosamine. Phosphoenolpyruvate + UDP-N-acetyl-alpha-D-glucosamine <=> UDP-N-acetyl-3-(1-carboxyvinyl)-D-glucosamine + Orthophosphate (R00660, EC 2.5.1.7). Catalysed by UDP-N-acetylglucosamine 1-carboxyvinyltransferase: murA (DAI18_02635).
(6) UDP-N-acetyl-3-(1-carboxyvinyl)-D-glucosamine => UDP-N-acetylmuramate. UDP-N-acetylmuramate + NAD+ <=> UDP-N-acetyl-3-(1-carboxyvinyl)-D-glucosamine + NADH + H+ (R03191, EC 1.3.1.98). Catalysed by UDP-N-acetylmuramate dehydrogenase: DAI18_02295. Alternatively: UDP-N-acetylmuramate + NADP+ <=> UDP-N-acetyl-3-(1-carboxyvinyl)-D-glucosamine + NADPH + H+ (R03192, EC 1.3.1.98). Catalysed by UDP-N-acetylmuramate dehydrogenase: DAI18_02295.

[Reaction sequence 2]
(1) 1,6-Anhydro-N-acetyl-beta-muramate => N-Acetylmuramic acid 6-phosphate. ATP + 1,6-Anhydro-N-acetyl-beta-muramate + H2O <=> ADP + N-Acetylmuramic acid 6-phosphate (R12755, EC 2.7.1.170). Catalysed by anhydro-N-acetylmuramic acid kinase: DAI18_00555.
(2) N-Acetylmuramic acid 6-phosphate => N-Acetylmuramate. N-Acetylmuramic acid 6-phosphate + H2O <=> N-Acetylmuramate + Orthophosphate (R11785, EC 3.1.3.105). Catalysed by N-acetyl-D-muramate 6-phosphate phosphatase: DAI18_01265.
(3) N-Acetylmuramate => N-Acetylmuramic acid alpha-1-phosphate. N-Acetylmuramate + ATP <=> N-Acetylmuramic acid alpha-1-phosphate + ADP (R11024, EC 2.7.1.221). Catalysed by N-acetylmuramate 1-kinase: DAI18_07480.
(4) N-Acetylmuramic acid alpha-1-phosphate => UDP-N-acetylmuramate. N-Acetylmuramic acid alpha-1-phosphate + UTP <=> UDP-N-acetylmuramate + Diphosphate (R11025, EC 2.7.7.99). Catalysed by N-acetyl-alpha-D-muramate 1-phosphate uridylyltransferase: DAI18_07485.

[Reaction sequence 3]
(1) D-Fructose 6-phosphate <=> D-Mannose 6-phosphate. D-Mannose 6-phosphate <=> D-Fructose 6-phosphate (R00772, EC 5.3.1.8). Catalysed by mannose-1-phosphate guanylyltransferase / mannose-6-phosphate isomerase: DAI18_08260.
(2) D-Mannose 6-phosphate <=> D-Mannose 1-phosphate (R01818, EC 5.4.2.8). Catalysed by phosphomannomutase / phosphoglucomutase: DAI18_16115.
(3) D-Mannose 1-phosphate <=> GDP-mannose. GTP + D-Mannose 1-phosphate <=> Diphosphate + GDP-mannose (R00885, EC 2.7.7.13). Catalysed by mannose-1-phosphate guanylyltransferase / mannose-6-phosphate isomerase: DAI18_08260.

[Reaction sequence 4]
(1) UDP-glucose => UDP-glucuronate. UDP-glucose + H2O + 2 NAD+ <=> UDP-glucuronate + 2 NADH + 2 H+ (R00286, EC 1.1.1.22). Catalysed by UDPglucose 6-dehydrogenase: DAI18_08860.
(2) UDP-glucuronate <=> UDP-D-galacturonate (R01385, EC 5.1.3.6). Catalysed by UDP-glucuronate 4-epimerase: DAI18_08895.

[Reaction sequence 5 (genes listed for only part of it)]
(1) alpha-D-Glucose => alpha-D-Glucose 6-phosphate. Reaction R01786 or R02189. No gene is listed for this step.
(2) alpha-D-Glucose 6-phosphate <=> D-Glucose 1-phosphate. D-Glucose 1-phosphate <=> alpha-D-Glucose 6-phosphate (R00959, EC 5.4.2.2). Catalysed by phosphomannomutase / phosphoglucomutase: DAI18_16115.
(3) D-Glucose 1-phosphate <=> UDP-glucose. UTP + D-Glucose 1-phosphate <=> Diphosphate + UDP-glucose (R00289, EC 2.7.7.9). Catalysed by UTP--glucose-1-phosphate uridylyltransferase: galU (DAI18_02835).

[Further reactions]
* UDP-glucose <=> UDP-alpha-D-galactose (R00291, EC 5.1.3.2). Catalysed by UDP-glucose 4-epimerase: galE (DAI18_08835).
* UDP-N-acetyl-alpha-D-glucosamine <=> UDP-N-acetyl-D-mannosamine (R00420, EC 5.1.3.14). Catalysed by UDP-N-acetylglucosamine 2-epimerase (non-hydrolysing): DAI18_16910.
* N-Acetyl-D-glucosamine => N-Acetyl-alpha-D-glucosamine 1-phosphate. N-Acetyl-D-glucosamine + ATP <=> N-Acetyl-alpha-D-glucosamine 1-phosphate + ADP (R08968, EC 2.7.1.162, 2.7.1.-). Catalysed by N-acetylmuramate 1-kinase: DAI18_07480.
* Chitobiose => N-Acetyl-D-glucosamine. Chitobiose + H2O <=> 2 N-Acetyl-D-glucosamine (R00022, EC 3.2.1.52). Catalysed by beta-N-acetylhexosaminidase: DAI18_13925.
* alpha-D-Glucose 6-phosphate <=> beta-D-Fructose 6-phosphate (R02740, EC 5.3.1.9). Catalysed by glucose-6-phosphate isomerase: DAI18_13105.
* alpha-D-Glucose 6-phosphate <=> D-Fructose 6-phosphate (R13199, EC 5.3.1.9). Catalysed by glucose-6-phosphate isomerase: DAI18_13105.
* D-Glucose 1-phosphate <=> CDP-glucose. CTP + D-Glucose 1-phosphate <=> Diphosphate + CDP-glucose (R00956, EC 2.7.7.33). Catalysed by glucose-1-phosphate cytidylyltransferase: rfbF (DAI18_03280).
* D-Mannose => D-Mannose 6-phosphate. Protein N(pi)-phospho-L-histidine + D-Mannose <=> Protein histidine + D-Mannose 6-phosphate (R02630, EC 2.7.1.191). Catalysed by mannose PTS system EIIA component: DAI18_08915.

[Other genes on the map]
* DAI18_14055: glycosyltransferase [K10012; EC 2.4.2.53]
* DAI18_13125: hypothetical protein [K13014; EC 3.5.1.-]
* DAI18_14040: 4-deoxy-4-formamido-L-arabinose-phosphoundecaprenol deformylase [K13014; EC 3.5.1.-]
* gmd (DAI18_08275): GDP-mannose 4,6-dehydratase [K01711; EC 4.2.1.47]
* DAI18_08270: NAD-dependent dehydratase [K15856; EC 1.1.1.281]
* rfbG (DAI18_03285): CDP-glucose 4,6-dehydratase [K01709; EC 4.2.1.45]
* DAI18_04410: CDP-6-deoxy-delta-3,4-glucoseen reductase [K00523; EC 1.17.1.1]

The pathway described above: Amino sugar and nucleotide sugar metabolism - Microvirgula aerodenitrificans
KEGG pathway maer00520
Class: Metabolism > Glycan biosynthesis and metabolism

[Modules complete in this genome]
* UDP-GlcNAc biosynthesis, prokaryotes, Fru-6P => UDP-GlcNAc (M00909)
* UDP-MurNAc biosynthesis, Fru-6P => UDP-MurNAc (M00995)
* UDP-GlcA/GalA biosynthesis, UDP-Glc => UDP-GlcA => UDP-GalA (M00999)
* UDP-MurNAc biosynthesis, anhMurNAc => UDP-MurNAc (M00996)
* GDP-Man biosynthesis, Fru-6P => GDP-Man (M01000)
